Organism: Ramlibacter pinisoli. Proteins placed by automatic annotation (unreviewed entries).

Member: ribonucleoside-diphosphate reductase (EC 1.17.4.1). Genes: GON04_12385 (A0A6N8ITL2), GON04_12390 (A0A6N8IU71)
  a 2'-deoxyribonucleoside 5'-diphosphate + [thioredoxin]-disulfide + H2O = a ribonucleoside 5'-diphosphate + [thioredoxin]-dithiol [RHEA:23252]

Pathway: DNA replication (genetic information processing) in Ramlibacter pinisoli.
